UDP-alpha-D-glucuronate biosynthesis in Thermochaetoides thermophila DSM 1495

Class: Nucleotide-sugar biosynthesis. Proteins placed by automatic annotation (unreviewed entries).

Sub-pathway: UDP-alpha-D-glucuronate from UDP-alpha-D-glucose
Step 1 of 1: UDP-glucose 6-dehydrogenase (EC 1.1.1.22). Genes: CTHT_0021980 (G0S3Z5)
  UDP-alpha-D-glucose + 2 NAD(+) + H2O = UDP-alpha-D-glucuronate + 2 NADH + 3 H(+) [RHEA:23596]
